Organism: Tarenaya hassleriana
Source: MapMan bin assignment (PLAZA 5.0)

Subunit alpha (7):
THA.LOC104815452, THA.LOC104826740, THA.LOC104809908, THA.LOC104806462, THA.LOC104813069, THA.LOC104799672, THA.LOC104814952

Subunit beta (3):
THA.LOC104810634, THA.LOC104812193, THA.LOC104813936

MapMan bin: Protein homeostasis > protein quality control > ribosome-associated chaperone activities > NAC chaperone heterodimer
Identifier: 19.1.2.1
Parent bin: Protein homeostasis > protein quality control > ribosome-associated chaperone activities
Child terms with annotated genes: Protein homeostasis > protein quality control > ribosome-associated chaperone activities > NAC chaperone heterodimer > subunit alpha (7); Protein homeostasis > protein quality control > ribosome-associated chaperone activities > NAC chaperone heterodimer > subunit beta (3)
